A KEGG organism pathway
Organism: Pediococcus parvulus (Prokaryotes > Bacteria > Bacilli > Pediococcus)
Genes are placed on KEGG's reference pathway by orthology. The organism may not use every step.
Only part of this genome's gene assignments is listed here.

[Genes]
rho (ABUE38_08450): transcription termination factor Rho [K03628]
dnaK (ABUE38_05875): molecular chaperone DnaK [K04043]
groL (ABUE38_07840): chaperonin GroEL [K04077; EC 5.6.1.7]

The pathway described above: RNA degradation - Pediococcus parvulus
KEGG pathway ppau03018
Class: Genetic Information Processing > Folding, sorting and degradation

The correct processing, quality control and turnover of cellular RNA molecules are critical to many aspects in the expression of genetic information. In eukaryotes, two major pathways of mRNA decay exist and both pathways are initiated by poly(A) shortening of the mRNA. In the 5' to 3' pathway, this is followed by decapping which then permits the 5' to 3' exonucleolytic degradation of transcripts. In the 3' to 5' pathway, the exosome, a large multisubunit complex, plays a key role. The exosome exists in archaeal cells, too. In bacteria, endoribonuclease E, a key enzyme involved in RNA decay and processing, organizes a protein complex called degradosome. RNase E or R interacts with the phosphate-dependent exoribonuclease polynucleotide phosphorylase, DEAD-box helicases, and additional factors in the RNA-degrading complex.
